Organism: Oryza sativa ssp. japonica
Source: MapMan bin assignment (PLAZA 5.0)

Genes assigned to this bin (1):
- LOC4343755 (arabinosyltransferase RRA2)

MapMan bin: Protein modification > glycosylation > O-linked glycosylation > hydroxyproline O-linked glycosylation > arabinosyltransferase (RRA)
Identifier: 18.1.2.1.4
Parent bin: Protein modification > glycosylation > O-linked glycosylation > hydroxyproline O-linked glycosylation
